Spermidine biosynthesis in Anaerobacillus alkaliphilus

Class: Amine and polyamine biosynthesis. Proteins placed by automatic annotation (unreviewed entries).

Sub-pathway: spermidine from putrescine
Step 1 of 1: spermidine synthase (EC 2.5.1.16). Genes: speE (DS745_05350, A0A4V1LGQ4)
  S-adenosyl 3-(methylsulfanyl)propylamine + putrescine = S-methyl-5'-thioadenosine + spermidine + H(+) [RHEA:12721]
